Organism: Nocardioides kongjuensis. Proteins placed by automatic annotation (unreviewed entries).

Member: trehalose-phosphatase (EC 3.1.3.12). Genes: BJ958_005270 (A0A852S0U5)
  alpha,alpha-trehalose 6-phosphate + H2O = alpha,alpha-trehalose + phosphate [RHEA:23420]
Other members. Genes: BJ958_001187 (A0A852R7S5)

Pathway: trehalose biosynthesis (glycan biosynthesis) in Nocardioides kongjuensis.
